Organism: Manihot esculenta
Source: MapMan bin assignment (MapMan store resource 540)

Genes assigned to this bin (5):
LOC110613840, LOC110617341, LOC110619939, LOC110622984, LOC110625528

MapMan bin: Solute transport > primary active transport > VHP PPase family > proton-translocating pyrophosphatase (VHP1)
Identifier: 24.1.4.1
Parent bin: Solute transport > primary active transport > VHP PPase family
